Organism: Agromyces albus. Proteins placed by automatic annotation (unreviewed entries).

Sub-pathway: UDP-N-acetyl-alpha-D-glucosamine from N-acetyl-alpha-D-glucosamine 1-phosphate
Step 1 of 1: UDP-N-acetylglucosamine diphosphorylase (EC 2.7.7.23); glucosamine-1-phosphate N-acetyltransferase (EC 2.3.1.157). Genes: glmU (ESP51_08945, A0A4Q2L3F3)
  N-acetyl-alpha-D-glucosamine 1-phosphate + UTP + H(+) = UDP-N-acetyl-alpha-D-glucosamine + diphosphate [RHEA:13509]
  alpha-D-glucosamine 1-phosphate + acetyl-CoA = N-acetyl-alpha-D-glucosamine 1-phosphate + CoA + H(+) [RHEA:13725]

Pathway: UDP-N-acetyl-alpha-D-glucosamine biosynthesis (nucleotide-sugar biosynthesis) in Agromyces albus.
